# RNA biosynthesis > RNA polymerase II-dependent transcription > transcription elongation > PAF1C transcription initiation and elongation complex > component VIP6/CTR9

Organism: Carpinus fangiana
Source: MapMan bin assignment (PLAZA 5.0)

Genes assigned to this bin (1):
- Cfa003017

Identifier: 15.3.5.1.4
Parent bin: RNA biosynthesis > RNA polymerase II-dependent transcription > transcription elongation > PAF1C transcription initiation and elongation complex
